Gut microbiome atlas model msp_1640: Porphyrin and chlorophyll metabolism
Organism: unclassified Bacteroidales [Alistipes] sp. CAG:831 (metagenomic species pangenome msp_1640)
15 reactions.
The model file names no subsystems; reactions are grouped by the subsystem or pathway that their identifiers have in BiGG, VMH, KEGG or MetaCyc, so a group may be only a fragment of its pathway.

reaction | equation | compartment | EC | gene rule | PMID
5-Aminolevulinate hydro-lyase(adding 5-aminolevulinate and | 2 5-Aminolevulinate -> 2 H2O + H+ + Porphobilinogen | cytosol | 4.2.1.24 | - | -
Porphobilinogen ammonia-lyase (polymerizing) | H2O + 4 Porphobilinogen -> 4 NH3 + Hydroxymethylbilane | cytosol | 2.5.1.61, 4.3.1.8 | - | -
Hydroxymethylbilane hydro-lyase(cyclizing) | Hydroxymethylbilane <-> H2O + UroporphyrinogenIII | cytosol | 4.2.1.75 | - | -
S-Adenosyl-L-methionine:uroporphyrin-III C-methyltransferase | 2 S-Adenosyl-L-methionine + UroporphyrinogenIII <-> 2 S-Adenosyl-homocysteine + 2 H+ + Precorrin 2 | cytosol | 2.1.1.107 | - | -
Uroporphyrinogen-III carboxy-lyase | 4 H+ + UroporphyrinogenIII <-> 4 CO2 + CoproporphyrinogenIII | cytosol | 4.1.1.37 | - | -
(S)-4-Amino-5-oxopentanoate 4,5-aminomutase | 5-Aminolevulinate <-> L-Glutamate1-semialdehyde | cytosol | 5.4.3.8 | - | -
L-glutamate-semialdehyde: NADP+ | NADPH + H+ + L-Glutamyl-tRNA-Glu <-> NADP + L-Glutamate1-semialdehyde + tRNA-Glu | cytosol | 1.2.1.70 | - | -
L-Glutamate:tRNA(Glu) ligase (AMP-forming) | ATP + L-Glutamate + H+ + tRNA-Glu -> PPi + AMP + L-Glutamyl-tRNA-Glu | cytosol | 6.1.1.17, 6.1.1.24 | - | -
Bilirubin:NAD+ oxidoreductase | NADH + H+ + Biliverdin -> NAD + Bilirubin | cytosol | 1.3.1.24 | - | -
Bilirubin:NADP+ oxidoreductase | NADPH + H+ + Biliverdin -> NADP + Bilirubin | cytosol | 1.3.1.24 | - | -
S-Adenosyl-L-methionine:uroporphyrin-III C-methyltransferase | 2 H+ + Siroheme -> Sirohydrochlorin + Fe2+ | cytosol | 4.99.1.4 | - | -
S-Adenosyl-L-methionine:uroporphyrin-III C-methyltransferase | NADH + H+ + Sirohydrochlorin -> NAD + Precorrin 2 | cytosol | 1.3.1.76, 2.1.1.107 | - | -
Protoporphyrin ferro-lyase | Protoporphyrin + Fe2+ -> Heme + 2 H+ | cytosol | 4.99.1.1 | - | -
Uroporphyrinogen I carboxy-lyase | 4 H+ + UroporphyrinogenI <-> 4 CO2 + CoproporphyrinogenI | cytosol | 4.1.1.37 | - | -
cobaltochelatase | H2O + ATP + Co2+ + Hydrogenobyrinate diamide <-> ADP + Phosphate + 2 H+ + Cob(II)yrinate diamide | cytosol | 6.6.1.2 | - | -